Organism: Mus musculus (translated from human by orthology)
Evidence: text mining, prediction, high-throughput screens or automatic expansion of pathway diagrams; not curated as such by hand

Text-mined or predicted regulation:
- Transcription factors without a cited paper, each regulates transcription of [this gene product]: Creb3, Klf6, Nfe2l1, Sox6 [ReMap, DoRothEA confidence D]; Ctcf, Egr1, Ets1, Fos, Foxa1, Gata2, Hnf4a, Mitf, Prdm14, Runx1, Stat1, Tfap2c, Tp53 [PAZAR, DoRothEA confidence D]; Znf263 [ARACNe-GTEx, PAZAR, DoRothEA confidence D]

Target: Ppp2r2d
Identifier: Q925E7
Protein name: Serine/threonine-protein phosphatase 2A 55 kDa regulatory subunit B delta isoform